D-ribose degradation in Nonomuraea dietziae

Class: Carbohydrate metabolism. Proteins placed by automatic annotation (unreviewed entries).

Sub-pathway: D-ribose 5-phosphate from beta-D-ribopyranose
Step 2 of 2: ribokinase (EC 2.7.1.15). Genes: rbsK (FHR33_002040, A0A7W5V762), rbsK (FHR33_008549, A0A7W5VAU4)
  D-ribose + ATP = D-ribose 5-phosphate + ADP + H(+) [RHEA:13697]
